Organism: Enterococcus columbae DSM 7374 = ATCC 51263. Proteins placed by automatic annotation (unreviewed entries).

Sub-pathway: AMP from ADP
Step 1 of 1: adenylate kinase (EC 2.7.4.3). Genes: adk (I568_00189, S0KH30)
  AMP + ATP = 2 ADP [RHEA:12973]

Sub-pathway: AMP from adenine
Step 1 of 1: adenine phosphoribosyltransferase (EC 2.4.2.7). Genes: apt (I568_01123, S0KI18)
  AMP + diphosphate = 5-phospho-alpha-D-ribose 1-diphosphate + adenine [RHEA:16609]

Pathway: AMP biosynthesis via salvage pathway (purine metabolism) in Enterococcus columbae DSM 7374 = ATCC 51263.
